Organism: Theobroma cacao
Source: PlantRegMap
Method: promoter scan with the factor's binding motif, no further support

Genes with the motif in their promoter (449):
Thecc1EG044855, Thecc1EG019627, Thecc1EG043315, Thecc1EG017117, Thecc1EG037328, Thecc1EG001135, Thecc1EG002400, Thecc1EG034850, Thecc1EG011697, Thecc1EG026162, Thecc1EG012794, Thecc1EG005444, Thecc1EG042992, Thecc1EG009476, Thecc1EG027324, Thecc1EG042739, Thecc1EG016162, Thecc1EG033523, Thecc1EG018954, Thecc1EG042731, Thecc1EG021738, Thecc1EG038085, Thecc1EG038119, Thecc1EG040458, Thecc1EG011801,
Thecc1EG037652, Thecc1EG041989, Thecc1EG006132, Thecc1EG037163, Thecc1EG035771, Thecc1EG000949, Thecc1EG037149, Thecc1EG042024, Thecc1EG020138, Thecc1EG006181, Thecc1EG014434, Thecc1EG004899, Thecc1EG001715, Thecc1EG044364, Thecc1EG044663, Thecc1EG045397, Thecc1EG012429, Thecc1EG007015, Thecc1EG019998, Thecc1EG044780, Thecc1EG025233, Thecc1EG017020, Thecc1EG019454, Thecc1EG021126, Thecc1EG016895,
Thecc1EG028423, Thecc1EG033157, Thecc1EG027139, Thecc1EG017158, Thecc1EG040958, Thecc1EG034853, Thecc1EG028126, Thecc1EG015020, Thecc1EG029805, Thecc1EG010932, Thecc1EG015413, Thecc1EG046219, Thecc1EG044856, Thecc1EG026140, Thecc1EG042729, Thecc1EG040417, Thecc1EG000962, Thecc1EG024084, Thecc1EG016207, Thecc1EG011593, Thecc1EG045032, Thecc1EG032424, Thecc1EG016916, Thecc1EG034768, Thecc1EG031392,
Thecc1EG037910, Thecc1EG042250, Thecc1EG013948, Thecc1EG011686, Thecc1EG046258, Thecc1EG017112, Thecc1EG029799, Thecc1EG034619, Thecc1EG008624, Thecc1EG030074, Thecc1EG012428, Thecc1EG016241, Thecc1EG038810, Thecc1EG028272, Thecc1EG037798, Thecc1EG019733, Thecc1EG042116, Thecc1EG033945, Thecc1EG036028, Thecc1EG043328, Thecc1EG029256, Thecc1EG024671, Thecc1EG035156, Thecc1EG030007, Thecc1EG000758,
Thecc1EG013384, Thecc1EG021903, Thecc1EG028689, Thecc1EG005313, Thecc1EG033837, Thecc1EG021280, Thecc1EG042905, Thecc1EG008067, Thecc1EG034131, Thecc1EG010693, Thecc1EG042994, Thecc1EG029232, Thecc1EG001901, Thecc1EG001909, Thecc1EG026005, Thecc1EG021848, Thecc1EG034762, Thecc1EG046852, Thecc1EG016178, Thecc1EG045102, Thecc1EG046680, Thecc1EG011308, Thecc1EG036508, Thecc1EG044388, Thecc1EG037888,
Thecc1EG012034, Thecc1EG001592, Thecc1EG019501, Thecc1EG034205, Thecc1EG036876, Thecc1EG011696, Thecc1EG005181, Thecc1EG044423, Thecc1EG006651, Thecc1EG020099, Thecc1EG016107, Thecc1EG003963, Thecc1EG046839, Thecc1EG017438, Thecc1EG021274, Thecc1EG042545, Thecc1EG018081, Thecc1EG045553, Thecc1EG046698, Thecc1EG020744, Thecc1EG037816, Thecc1EG000884, Thecc1EG001577, Thecc1EG012331, Thecc1EG026176,
Thecc1EG017107, Thecc1EG021223, Thecc1EG027060, Thecc1EG002445, Thecc1EG034609, Thecc1EG024488, Thecc1EG021906, Thecc1EG025244, Thecc1EG020874, Thecc1EG030682, Thecc1EG046307, Thecc1EG011702, Thecc1EG025480, Thecc1EG041886, Thecc1EG041633, Thecc1EG004517, Thecc1EG041759, Thecc1EG004333, Thecc1EG039298, Thecc1EG013481, Thecc1EG043239, Thecc1EG011918, Thecc1EG015261, Thecc1EG028869, Thecc1EG007427,
Thecc1EG014913, Thecc1EG007717, Thecc1EG029907, Thecc1EG031315, Thecc1EG004833, Thecc1EG014398, Thecc1EG030199, Thecc1EG002842, Thecc1EG017065, Thecc1EG001513, Thecc1EG000018, Thecc1EG007342, Thecc1EG043735, Thecc1EG012231, Thecc1EG033896, Thecc1EG037251, Thecc1EG033540, Thecc1EG027762, Thecc1EG028235, Thecc1EG041852, Thecc1EG044730, Thecc1EG034112, Thecc1EG020274, Thecc1EG046300, Thecc1EG015736,
Thecc1EG011487, Thecc1EG005128, Thecc1EG040416, Thecc1EG025653, Thecc1EG012909, Thecc1EG012703, Thecc1EG025853, Thecc1EG020607, Thecc1EG006686, Thecc1EG034721, Thecc1EG003573, Thecc1EG026972, Thecc1EG020236, Thecc1EG025352, Thecc1EG025750, Thecc1EG010397, Thecc1EG001936, Thecc1EG013879, Thecc1EG036630, Thecc1EG029959, Thecc1EG030767, Thecc1EG012367, Thecc1EG037420, Thecc1EG026750, Thecc1EG022904,
Thecc1EG002524, Thecc1EG017111, Thecc1EG015737, Thecc1EG020700, Thecc1EG026676, Thecc1EG006348, Thecc1EG039194, Thecc1EG017193, Thecc1EG037818, Thecc1EG012998, Thecc1EG022428, Thecc1EG006607, Thecc1EG017187, Thecc1EG033153, Thecc1EG003908, Thecc1EG005528, Thecc1EG000775, Thecc1EG000620, Thecc1EG011870, Thecc1EG016972, Thecc1EG000445, Thecc1EG003974, Thecc1EG029815, Thecc1EG012181, Thecc1EG029516,
Thecc1EG011908, Thecc1EG043490, Thecc1EG035803, Thecc1EG006393, Thecc1EG026299, Thecc1EG041778, Thecc1EG035166, Thecc1EG032610, Thecc1EG038936, Thecc1EG024797, Thecc1EG030077, Thecc1EG037702, Thecc1EG041629, Thecc1EG009148, Thecc1EG012815, Thecc1EG038960, Thecc1EG021939, Thecc1EG038703, Thecc1EG002459, Thecc1EG011909, Thecc1EG025115, Thecc1EG013880, Thecc1EG007399, Thecc1EG007647, Thecc1EG027582,
Thecc1EG016458, Thecc1EG031104, Thecc1EG001900, Thecc1EG015268, Thecc1EG022820, Thecc1EG005782, Thecc1EG028434, Thecc1EG043212, Thecc1EG039951, Thecc1EG034669, Thecc1EG011446, Thecc1EG033885, Thecc1EG038070, Thecc1EG004867, Thecc1EG017365, Thecc1EG006894, Thecc1EG020151, Thecc1EG020785, Thecc1EG004222, Thecc1EG005034, Thecc1EG040331, Thecc1EG009199, Thecc1EG045342, Thecc1EG018737, Thecc1EG005518,
Thecc1EG012365, Thecc1EG018688, Thecc1EG022060, Thecc1EG010224, Thecc1EG046951, Thecc1EG022306, Thecc1EG011561, Thecc1EG012262, Thecc1EG008922, Thecc1EG036318, Thecc1EG018741, Thecc1EG032434, Thecc1EG014887, Thecc1EG001480, Thecc1EG004079, Thecc1EG004506, Thecc1EG021186, Thecc1EG024651, Thecc1EG005908, Thecc1EG012070, Thecc1EG007763, Thecc1EG011528, Thecc1EG005571, Thecc1EG037599, Thecc1EG006223,
Thecc1EG014782, Thecc1EG004349, Thecc1EG034991, Thecc1EG022351, Thecc1EG044495, Thecc1EG042449, Thecc1EG042716, Thecc1EG013025, Thecc1EG030837, Thecc1EG002183, Thecc1EG018740, Thecc1EG006603, Thecc1EG029940, Thecc1EG001296, Thecc1EG022785, Thecc1EG041987, Thecc1EG030198, Thecc1EG012003, Thecc1EG007704, Thecc1EG011679, Thecc1EG005856, Thecc1EG029941, Thecc1EG012332, Thecc1EG014258, Thecc1EG035011,
Thecc1EG020890, Thecc1EG030505, Thecc1EG020519, Thecc1EG024235, Thecc1EG016449, Thecc1EG003965, Thecc1EG000542, Thecc1EG029604, Thecc1EG007507, Thecc1EG021183, Thecc1EG015251, Thecc1EG000242, Thecc1EG029964, Thecc1EG042164, Thecc1EG006877, Thecc1EG035532, Thecc1EG030362, Thecc1EG004776, Thecc1EG000842, Thecc1EG045101, Thecc1EG006626, Thecc1EG029879, Thecc1EG030031, Thecc1EG026691, Thecc1EG019314,
Thecc1EG026658, Thecc1EG043576, Thecc1EG014656, Thecc1EG029515, Thecc1EG034690, Thecc1EG035853, Thecc1EG012400, Thecc1EG004921, Thecc1EG031132, Thecc1EG033836, Thecc1EG007654, Thecc1EG010677, Thecc1EG006303, Thecc1EG031119, Thecc1EG041851, Thecc1EG038282, Thecc1EG025729, Thecc1EG030894, Thecc1EG041812, Thecc1EG006797, Thecc1EG014447, Thecc1EG011407, Thecc1EG020891, Thecc1EG020100, Thecc1EG040754,
Thecc1EG015668, Thecc1EG029263, Thecc1EG030743, Thecc1EG014752, Thecc1EG025600, Thecc1EG033747, Thecc1EG006964, Thecc1EG044838, Thecc1EG008186, Thecc1EG026722, Thecc1EG042271, Thecc1EG041555, Thecc1EG020550, Thecc1EG046838, Thecc1EG014685, Thecc1EG045124, Thecc1EG024601, Thecc1EG042091, Thecc1EG037508, Thecc1EG020523, Thecc1EG000901, Thecc1EG016206, Thecc1EG036234, Thecc1EG034872, Thecc1EG043034,
Thecc1EG042718, Thecc1EG037590, Thecc1EG026792, Thecc1EG022858, Thecc1EG005108, Thecc1EG006309, Thecc1EG041646, Thecc1EG046699, Thecc1EG031185, Thecc1EG011701, Thecc1EG028763, Thecc1EG001427, Thecc1EG029818, Thecc1EG007270, Thecc1EG026738, Thecc1EG015021, Thecc1EG037250, Thecc1EG009937, Thecc1EG007842, Thecc1EG019313, Thecc1EG041562, Thecc1EG019539, Thecc1EG037802, Thecc1EG037911

Regulon: Thecc1EG013400 targets
